Organism: Brassica rapa
Source: PlantRegMap (part 2 of 2)

Genes with the motif in their promoter, continued:
LOC103851742, LOC103851787, LOC103851796, LOC103851842, LOC103851867, LOC103851868, LOC103851871, LOC103851886, LOC103851929, LOC103851941, LOC103851943, LOC103851944, LOC103851952, LOC103851960, LOC103851966, LOC103852039, LOC103852056, LOC103852063, LOC103852099, LOC103852107, LOC103852130, LOC103852131, LOC103852152, LOC103852156, LOC103852159,
LOC103852175, LOC103852180, LOC103852211, LOC103852214, LOC103852227, LOC103852244, LOC103852251, LOC103852277, LOC103852281, LOC103852336, LOC103852395, LOC103852398, LOC103852404, LOC103852421, LOC103852425, LOC103852433, LOC103852435, LOC103852436, LOC103852464, LOC103852548, LOC103852563, LOC103852564, LOC103852599, LOC103852614, LOC103852618,
LOC103852628, LOC103852637, LOC103852669, LOC103852672, LOC103852674, LOC103852698, LOC103852710, LOC103852721, LOC103852757, LOC103852786, LOC103852802, LOC103852807, LOC103852827, LOC103852834, LOC103852847, LOC103852871, LOC103852876, LOC103852878, LOC103852885, LOC103852896, LOC103852897, LOC103852903, LOC103852909, LOC103852921, LOC103852949,
LOC103852966, LOC103852971, LOC103852972, LOC103852973, LOC103852978, LOC103852999, LOC103853029, LOC103853033, LOC103853046, LOC103853052, LOC103853068, LOC103853077, LOC103853104, LOC103853113, LOC103853124, LOC103853131, LOC103853135, LOC103853138, LOC103853159, LOC103853168, LOC103853175, LOC103853179, LOC103853189, LOC103853195, LOC103853196,
LOC103853213, LOC103853241, LOC103853247, LOC103853257, LOC103853262, LOC103853276, LOC103853300, LOC103853316, LOC103853319, LOC103853360, LOC103853370, LOC103853376, LOC103853379, LOC103853407, LOC103853481, LOC103853483, LOC103853494, LOC103853530, LOC103853536, LOC103853547, LOC103853582, LOC103853613, LOC103853617, LOC103853620, LOC103853625,
LOC103853686, LOC103853688, LOC103853692, LOC103853704, LOC103853707, LOC103853709, LOC103853723, LOC103853739, LOC103853741, LOC103853763, LOC103853772, LOC103853778, LOC103853792, LOC103853795, LOC103853803, LOC103853804, LOC103853839, LOC103853875, LOC103853905, LOC103853915, LOC103853935, LOC103853978, LOC103854002, LOC103854030, LOC103854041,
LOC103854055, LOC103854081, LOC103854092, LOC103854112, LOC103854145, LOC103854191, LOC103854202, LOC103854220, LOC103854241, LOC103854259, LOC103854280, LOC103854300, LOC103854312, LOC103854324, LOC103854349, LOC103854369, LOC103854391, LOC103854395, LOC103854399, LOC103854480, LOC103854490, LOC103854506, LOC103854530, LOC103854562, LOC103854565,
LOC103854602, LOC103854609, LOC103854618, LOC103854619, LOC103854642, LOC103854647, LOC103854649, LOC103854654, LOC103854679, LOC103854739, LOC103854743, LOC103854744, LOC103854768, LOC103854794, LOC103854808, LOC103854859, LOC103854882, LOC103854929, LOC103854931, LOC103854939, LOC103854946, LOC103854961, LOC103854963, LOC103854974, LOC103854975,
LOC103854982, LOC103855006, LOC103855033, LOC103855071, LOC103855100, LOC103855123, LOC103855124, LOC103855151, LOC103855154, LOC103855156, LOC103855157, LOC103855183, LOC103855199, LOC103855212, LOC103855224, LOC103855255, LOC103855274, LOC103855282, LOC103855290, LOC103855298, LOC103855302, LOC103855346, LOC103855351, LOC103855359, LOC103855361,
LOC103855362, LOC103855365, LOC103855373, LOC103855375, LOC103855431, LOC103855453, LOC103855455, LOC103855458, LOC103855466, LOC103855483, LOC103855498, LOC103855569, LOC103855584, LOC103855586, LOC103855608, LOC103855625, LOC103855636, LOC103855647, LOC103855661, LOC103855662, LOC103855668, LOC103855689, LOC103855696, LOC103855699, LOC103855704,
LOC103855718, LOC103855798, LOC103855804, LOC103855866, LOC103855872, LOC103855876, LOC103855888, LOC103855889, LOC103855894, LOC103855897, LOC103855900, LOC103855902, LOC103855911, LOC103855915, LOC103855917, LOC103855947, LOC103855948, LOC103855989, LOC103855991, LOC103855997, LOC103855999, LOC103856001, LOC103856078, LOC103856079, LOC103856082,
LOC103856089, LOC103856091, LOC103856099, LOC103856121, LOC103856134, LOC103856137, LOC103856166, LOC103856176, LOC103856284, LOC103856296, LOC103856297, LOC103856311, LOC103856320, LOC103856347, LOC103856349, LOC103856353, LOC103856402, LOC103856403, LOC103856411, LOC103856412, LOC103856418, LOC103856445, LOC103856450, LOC103856486, LOC103856487,
LOC103856489, LOC103856528, LOC103856529, LOC103856534, LOC103856553, LOC103856593, LOC103856609, LOC103856670, LOC103856692, LOC103856714, LOC103856777, LOC103856847, LOC103856861, LOC103856883, LOC103856897, LOC103856898, LOC103856969, LOC103856978, LOC103856981, LOC103857050, LOC103857105, LOC103857129, LOC103857132, LOC103857175, LOC103857195,
LOC103857200, LOC103857201, LOC103857236, LOC103857249, LOC103857253, LOC103857260, LOC103857304, LOC103857349, LOC103857353, LOC103857365, LOC103857374, LOC103857381, LOC103857382, LOC103857399, LOC103857402, LOC103857441, LOC103857447, LOC103857450, LOC103857466, LOC103857478, LOC103857479, LOC103857525, LOC103857547, LOC103857584, LOC103857654,
LOC103857668, LOC103857669, LOC103857670, LOC103857679, LOC103857686, LOC103857706, LOC103857734, LOC103857741, LOC103857781, LOC103857785, LOC103857787, LOC103857845, LOC103857850, LOC103857877, LOC103857892, LOC103857917, LOC103857923, LOC103857936, LOC103857944, LOC103857952, LOC103857966, LOC103857969, LOC103858017, LOC103858020, LOC103858021,
LOC103858039, LOC103858055, LOC103858077, LOC103858101, LOC103858112, LOC103858113, LOC103858164, LOC103858182, LOC103858198, LOC103858253, LOC103858257, LOC103858284, LOC103858288, LOC103858451, LOC103858453, LOC103858473, LOC103858492, LOC103858559, LOC103858561, LOC103858577, LOC103858580, LOC103858581, LOC103858583, LOC103858614, LOC103858621,
LOC103858634, LOC103858669, LOC103858703, LOC103858730, LOC103858745, LOC103858746, LOC103858752, LOC103858757, LOC103858771, LOC103858803, LOC103858823, LOC103858829, LOC103858917, LOC103858938, LOC103858940, LOC103858956, LOC103858967, LOC103858992, LOC103859008, LOC103859034, LOC103859090, LOC103859095, LOC103859107, LOC103859108, LOC103859166,
LOC103859167, LOC103859175, LOC103859185, LOC103859186, LOC103859214, LOC103859229, LOC103859231, LOC103859238, LOC103859252, LOC103859258, LOC103859264, LOC103859265, LOC103859358, LOC103859386, LOC103859414, LOC103859421, LOC103859430, LOC103859440, LOC103859441, LOC103859485, LOC103859486, LOC103859491, LOC103859558, LOC103859570, LOC103859581,
LOC103859586, LOC103859587, LOC103859608, LOC103859615, LOC103859624, LOC103859635, LOC103859644, LOC103859664, LOC103859690, LOC103859768, LOC103859769, LOC103859772, LOC103859792, LOC103859814, LOC103859825, LOC103859840, LOC103859844, LOC103859846, LOC103859880, LOC103859890, LOC103859894, LOC103859900, LOC103859907, LOC103859909, LOC103859960,
LOC103859967, LOC103859987, LOC103860013, LOC103860019, LOC103860041, LOC103860068, LOC103860117, LOC103860160, LOC103860200, LOC103860242, LOC103860263, LOC103860264, LOC103860271, LOC103860276, LOC103860313, LOC103860317, LOC103860318, LOC103860327, LOC103860350, LOC103860361, LOC103860382, LOC103860416, LOC103860417, LOC103860430, LOC103860435,
LOC103860454, LOC103860466, LOC103860469, LOC103860509, LOC103860535, LOC103860588, LOC103860589, LOC103860590, LOC103860612, LOC103860649, LOC103860662, LOC103860675, LOC103860678, LOC103860679, LOC103860680, LOC103860725, LOC103860777, LOC103860778, LOC103860782, LOC103860788, LOC103860809, LOC103860840, LOC103860842, LOC103860860, LOC103860920,
LOC103860930, LOC103860937, LOC103860939, LOC103860948, LOC103860950, LOC103860968, LOC103861057, LOC103861076, LOC103861077, LOC103861081, LOC103861085, LOC103861128, LOC103861135, LOC103861185, LOC103861204, LOC103861224, LOC103861234, LOC103861241, LOC103861290, LOC103861303, LOC103861305, LOC103861308, LOC103861311, LOC103861332, LOC103861343,
LOC103861365, LOC103861366, LOC103861395, LOC103861396, LOC103861410, LOC103861418, LOC103861419, LOC103861422, LOC103861470, LOC103861513, LOC103861516, LOC103861523, LOC103861556, LOC103861572, LOC103861573, LOC103861574, LOC103861587, LOC103861631, LOC103861642, LOC103861643, LOC103861678, LOC103861679, LOC103861694, LOC103861735, LOC103861749,
LOC103861754, LOC103861755, LOC103861819, LOC103861859, LOC103861876, LOC103861898, LOC103861911, LOC103861913, LOC103861934, LOC103862008, LOC103862015, LOC103862035, LOC103862044, LOC103862057, LOC103862060, LOC103862093, LOC103862120, LOC103862122, LOC103862123, LOC103862127, LOC103862136, LOC103862146, LOC103862147, LOC103862173, LOC103862185,
LOC103862189, LOC103862191, LOC103862213, LOC103862214, LOC103862216, LOC103862221, LOC103862237, LOC103862258, LOC103862267, LOC103862282, LOC103862294, LOC103862295, LOC103862305, LOC103862311, LOC103862327, LOC103862364, LOC103862377, LOC103862395, LOC103862419, LOC103862423, LOC103862425, LOC103862431, LOC103862440, LOC103862463, LOC103862501,
LOC103862521, LOC103862586, LOC103862588, LOC103862594, LOC103862627, LOC103862685, LOC103862689, LOC103862711, LOC103862729, LOC103862733, LOC103862738, LOC103862746, LOC103862757, LOC103862778, LOC103862790, LOC103862822, LOC103862846, LOC103862857, LOC103862871, LOC103862872, LOC103862882, LOC103862884, LOC103862897, LOC103862898, LOC103862963,
LOC103862979, LOC103863005, LOC103863007, LOC103863020, LOC103863023, LOC103863100, LOC103863107, LOC103863108, LOC103863109, LOC103863183, LOC103863195, LOC103863198, LOC103863212, LOC103863228, LOC103863231, LOC103863232, LOC103863244, LOC103863255, LOC103863278, LOC103863279, LOC103863281, LOC103863288, LOC103863306, LOC103863319, LOC103863356,
LOC103863361, LOC103863386, LOC103863394, LOC103863444, LOC103863505, LOC103863512, LOC103863513, LOC103863520, LOC103863540, LOC103863555, LOC103863558, LOC103863561, LOC103863586, LOC103863603, LOC103863606, LOC103863626, LOC103863645, LOC103863649, LOC103863663, LOC103863665, LOC103863666, LOC103863708, LOC103863722, LOC103863746, LOC103863776,
LOC103863779, LOC103863782, LOC103863873, LOC103863878, LOC103863895, LOC103863897, LOC103863919, LOC103863928, LOC103863951, LOC103864016, LOC103864022, LOC103864026, LOC103864039, LOC103864050, LOC103864052, LOC103864054, LOC103864063, LOC103864064, LOC103864107, LOC103864111, LOC103864160, LOC103864168, LOC103864179, LOC103864228, LOC103864242,
LOC103864248, LOC103864267, LOC103864291, LOC103864292, LOC103864311, LOC103864321, LOC103864322, LOC103864323, LOC103864331, LOC103864361, LOC103864389, LOC103864426, LOC103864440, LOC103864442, LOC103864444, LOC103864448, LOC103864466, LOC103864484, LOC103864494, LOC103864513, LOC103864517, LOC103864637, LOC103864661, LOC103864663, LOC103864666,
LOC103864707, LOC103864722, LOC103864727, LOC103864731, LOC103864747, LOC103864756, LOC103864829, LOC103864860, LOC103864892, LOC103864919, LOC103864921, LOC103864981, LOC103864986, LOC103864993, LOC103865004, LOC103865010, LOC103865017, LOC103865056, LOC103865073, LOC103865074, LOC103865151, LOC103865153, LOC103865162, LOC103865176, LOC103865201,
LOC103865203, LOC103865237, LOC103865249, LOC103865291, LOC103865323, LOC103865326, LOC103865349, LOC103865367, LOC103865378, LOC103865411, LOC103865437, LOC103865461, LOC103865470, LOC103865472, LOC103865477, LOC103865490, LOC103865500, LOC103865519, LOC103865527, LOC103865531, LOC103865542, LOC103865584, LOC103865588, LOC103865589, LOC103865616,
LOC103865618, LOC103865628, LOC103865687, LOC103865709, LOC103865722, LOC103865723, LOC103865768, LOC103865790, LOC103865793, LOC103865810, LOC103865812, LOC103865864, LOC103865870, LOC103865874, LOC103865896, LOC103865915, LOC103865932, LOC103865933, LOC103865978, LOC103865998, LOC103865999, LOC103866024, LOC103866034, LOC103866052, LOC103866078,
LOC103866079, LOC103866115, LOC103866118, LOC103866149, LOC103866175, LOC103866186, LOC103866189, LOC103866191, LOC103866199, LOC103866230, LOC103866231, LOC103866241, LOC103866249, LOC103866306, LOC103866309, LOC103866311, LOC103866331, LOC103866334, LOC103866351, LOC103866360, LOC103866366, LOC103866370, LOC103866377, LOC103866403, LOC103866409,
LOC103866429, LOC103866432, LOC103866482, LOC103866483, LOC103866484, LOC103866530, LOC103866539, LOC103866577, LOC103866587, LOC103866667, LOC103866675, LOC103866679, LOC103866727, LOC103866730, LOC103866731, LOC103866739, LOC103866748, LOC103866832, LOC103866837, LOC103866840, LOC103866860, LOC103866869, LOC103866870, LOC103866872, LOC103866876,
LOC103866887, LOC103866898, LOC103866910, LOC103866916, LOC103866917, LOC103866920, LOC103866995, LOC103867016, LOC103867030, LOC103867038, LOC103867039, LOC103867051, LOC103867069, LOC103867092, LOC103867094, LOC103867100, LOC103867110, LOC103867140, LOC103867142, LOC103867144, LOC103867161, LOC103867174, LOC103867215, LOC103867285, LOC103867299,
LOC103867344, LOC103867346, LOC103867351, LOC103867379, LOC103867390, LOC103867421, LOC103867429, LOC103867471, LOC103867472, LOC103867525, LOC103867528, LOC103867549, LOC103867589, LOC103867599, LOC103867612, LOC103867653, LOC103867664, LOC103867665, LOC103867682, LOC103867697, LOC103867703, LOC103867705, LOC103867743, LOC103867746, LOC103867765,
LOC103867766, LOC103867789, LOC103867791, LOC103867831, LOC103867859, LOC103867862, LOC103867895, LOC103867932, LOC103867933, LOC103867934, LOC103867952, LOC103867955, LOC103867964, LOC103867987, LOC103867989, LOC103867995, LOC103868004, LOC103868016, LOC103868019, LOC103868028, LOC103868029, LOC103868036, LOC103868037, LOC103868043, LOC103868065,
LOC103868122, LOC103868129, LOC103868138, LOC103868153, LOC103868175, LOC103868195, LOC103868202, LOC103868218, LOC103868275, LOC103868296, LOC103868299, LOC103868303, LOC103868305, LOC103868317, LOC103868323, LOC103868325, LOC103868331, LOC103868333, LOC103868353, LOC103868373, LOC103868379, LOC103868386, LOC103868402, LOC103868403, LOC103868407,
LOC103868419, LOC103868435, LOC103868441, LOC103868452, LOC103868489, LOC103868523, LOC103868526, LOC103868527, LOC103868537, LOC103868542, LOC103868570, LOC103868586, LOC103868588, LOC103868610, LOC103868634, LOC103868648, LOC103868656, LOC103868666, LOC103868679, LOC103868693, LOC103868723, LOC103868725, LOC103868730, LOC103868732, LOC103868742,
LOC103868781, LOC103868786, LOC103868789, LOC103868807, LOC103868816, LOC103868819, LOC103868823, LOC103868846, LOC103868860, LOC103868900, LOC103868901, LOC103868902, LOC103868903, LOC103868904, LOC103868911, LOC103868913, LOC103868921, LOC103868940, LOC103868946, LOC103868966, LOC103868974, LOC103868991, LOC103869044, LOC103869059, LOC103869073,
LOC103869103, LOC103869162, LOC103869205, LOC103869206, LOC103869216, LOC103869249, LOC103869272, LOC103869273, LOC103869282, LOC103869326, LOC103869337, LOC103869340, LOC103869342, LOC103869355, LOC103869371, LOC103869391, LOC103869426, LOC103869429, LOC103869463, LOC103869480, LOC103869508, LOC103869513, LOC103869518, LOC103869530, LOC103869532,
LOC103869535, LOC103869552, LOC103869564, LOC103869566, LOC103869567, LOC103869570, LOC103869572, LOC103869616, LOC103869653, LOC103869664, LOC103869685, LOC103869693, LOC103869703, LOC103869704, LOC103869731, LOC103869792, LOC103869793, LOC103869826, LOC103869852, LOC103869886, LOC103869892, LOC103869902, LOC103869911, LOC103869919, LOC103869928,
LOC103869937, LOC103869940, LOC103869945, LOC103869957, LOC103869964, LOC103869991, LOC103869994, LOC103870004, LOC103870016, LOC103870036, LOC103870037, LOC103870039, LOC103870045, LOC103870046, LOC103870060, LOC103870071, LOC103870088, LOC103870106, LOC103870116, LOC103870120, LOC103870125, LOC103870134, LOC103870142, LOC103870144, LOC103870159,
LOC103870164, LOC103870176, LOC103870185, LOC103870274, LOC103870301, LOC103870321, LOC103870332, LOC103870348, LOC103870350, LOC103870354, LOC103870370, LOC103870426, LOC103870442, LOC103870443, LOC103870481, LOC103870485, LOC103870518, LOC103870525, LOC103870527, LOC103870528, LOC103870574, LOC103870596, LOC103870611, LOC103870612, LOC103870623,
LOC103870640, LOC103870643, LOC103870656, LOC103870658, LOC103870664, LOC103870715, LOC103870724, LOC103870747, LOC103870761, LOC103870792, LOC103870793, LOC103870947, LOC103870970, LOC103870987, LOC103871007, LOC103871009, LOC103871014, LOC103871027, LOC103871063, LOC103871074, LOC103871077, LOC103871084, LOC103871088, LOC103871116, LOC103871129,
LOC103871131, LOC103871145, LOC103871164, LOC103871169, LOC103871175, LOC103871202, LOC103871216, LOC103871314, LOC103871320, LOC103871325, LOC103871347, LOC103871430, LOC103871441, LOC103871507, LOC103871511, LOC103871513, LOC103871526, LOC103871527, LOC103871531, LOC103871542, LOC103871552, LOC103871568, LOC103871628, LOC103871649, LOC103871696,
LOC103871735, LOC103871747, LOC103871748, LOC103871754, LOC103871755, LOC103871757, LOC103871762, LOC103871787, LOC103871814, LOC103871819, LOC103871821, LOC103871832, LOC103871843, LOC103871906, LOC103871913, LOC103871924, LOC103871979, LOC103872011, LOC103872026, LOC103872051, LOC103872053, LOC103872054, LOC103872065, LOC103872077, LOC103872080,
LOC103872082, LOC103872105, LOC103872116, LOC103872122, LOC103872140, LOC103872167, LOC103872169, LOC103872172, LOC103872199, LOC103872212, LOC103872219, LOC103872252, LOC103872298, LOC103872317, LOC103872318, LOC103872321, LOC103872324, LOC103872329, LOC103872347, LOC103872355, LOC103872371, LOC103872410, LOC103872419, LOC103872457, LOC103872462,
LOC103872482, LOC103872497, LOC103872499, LOC103872529, LOC103872532, LOC103872588, LOC103872597, LOC103872601, LOC103872602, LOC103872624, LOC103872633, LOC103872650, LOC103872653, LOC103872661, LOC103872674, LOC103872705, LOC103872707, LOC103872718, LOC103872719, LOC103872729, LOC103872739, LOC103872751, LOC103872767, LOC103872775, LOC103872782,
LOC103872788, LOC103872809, LOC103872819, LOC103872820, LOC103872827, LOC103872830, LOC103872861, LOC103872867, LOC103872903, LOC103872935, LOC103872954, LOC103872964, LOC103873024, LOC103873025, LOC103873039, LOC103873058, LOC103873062, LOC103873071, LOC103873078, LOC103873104, LOC103873105, LOC103873122, LOC103873135, LOC103873137, LOC103873153,
LOC103873167, LOC103873169, LOC103873192, LOC103873195, LOC103873196, LOC103873203, LOC103873236, LOC103873237, LOC103873255, LOC103873257, LOC103873273, LOC103873275, LOC103873277, LOC103873299, LOC103873301, LOC103873319, LOC103873349, LOC103873350, LOC103873359, LOC103873395, LOC103873403, LOC103873406, LOC103873415, LOC103873428, LOC103873468,
LOC103873475, LOC103873496, LOC103873542, LOC103873549, LOC103873551, LOC103873566, LOC103873576, LOC103873580, LOC103873586, LOC103873623, LOC103873624, LOC103873630, LOC103873631, LOC103873638, LOC103873639, LOC103873640, LOC103873652, LOC103873674, LOC103873688, LOC103873741, LOC103873743, LOC103873749, LOC103873750, LOC103873821, LOC103873836,
LOC103873874, LOC103873899, LOC103873921, LOC103873937, LOC103873938, LOC103873943, LOC103873948, LOC103873957, LOC103873959, LOC103873964, LOC103873976, LOC103873982, LOC103873985, LOC103873993, LOC103873999, LOC103874010, LOC103874011, LOC103874012, LOC103874050, LOC103874080, LOC103874084, LOC103874093, LOC103874126, LOC103874133, LOC103874158,
LOC103874198, LOC103874250, LOC103874253, LOC103874271, LOC103874275, LOC103874277, LOC103874282, LOC103874283, LOC103874284, LOC103874286, LOC103874318, LOC103874323, LOC103874351, LOC103874402, LOC103874403, LOC103874413, LOC103874475, LOC103874478, LOC103874499, LOC103874523, LOC103874537, LOC103874595, LOC103874601, LOC103874602, LOC103874636,
LOC103874656, LOC103874658, LOC103874677, LOC103874681, LOC103874688, LOC103874744, LOC103874750, LOC103874763, LOC103874771, LOC103874789, LOC103874804, LOC103874829, LOC103874876, LOC103874883, LOC103874897, LOC103874952, LOC103874953, LOC103874994, LOC103875046, LOC103875054, LOC103875098, LOC103875102, LOC103875110, LOC103875112, LOC103875177,
LOC103875194, LOC103875218, LOC103875219, LOC103875233, LOC103875237, LOC103875238, LOC103875259, LOC103875260, LOC103875263, LOC103875323, LOC103875326, LOC103875327, LOC103875377, LOC103875383, LOC103875392, LOC103875394, LOC103875395, LOC103875401, LOC103875425, MIR172A, MIR5725, TRNAA-CGC, TRNAD-GUC, TRNAE-CUC, TRNAF-GAA,
TRNAG-GCC, TRNAH-GUG, TRNAI-AAU, TRNAI-UAU, TRNAK-CUU, TRNAK-UUU, TRNAP-AGG, TRNAP-UGG, TRNAR-CCU, TRNAY-GUA

Regulon: LOC103851007 targets
